Organism: Alteribacillus bidgolensis. Proteins placed by automatic annotation (unreviewed entries).

Sub-pathway: 7,8-dihydroneopterin triphosphate from GTP
Step 1 of 1: GTP cyclohydrolase I (EC 3.5.4.16). Genes: folE (SAMN05216352_101192, A0A1G8C450), folE2 (SAMN05216352_101480, A0A1G8CX91)
  GTP + H2O = 7,8-dihydroneopterin 3'-triphosphate + formate + H(+) [RHEA:17473]

Pathway: 7,8-dihydroneopterin triphosphate biosynthesis (cofactor biosynthesis) in Alteribacillus bidgolensis.
